A KEGG organism pathway
Organism: Coraliomargarita akajimensis (Prokaryotes > Bacteria > Verrucomicrobiota > Coraliomargarita)
Projected from a reference pathway through KEGG orthologs, so not all of it need apply to this organism.

Reaction sequence 1 (genes listed for only part of it)
1. Pyruvate => (R)-2-Methylmalate. Reaction R07399. No gene is listed for this step.
2. (R)-2-Methylmalate <=> 2-Methylmaleate. (R)-2-Methylmalate <=> 2-Methylmaleate + H2O (R03896, EC 4.2.1.35). Catalysed by 3-isopropylmalate/(R)-2-methylmalate dehydratase large subunit: Caka_2810; 3-isopropylmalate/(R)-2-methylmalate dehydratase small subunit: Caka_2811.
3. 2-Methylmaleate <=> D-erythro-3-Methylmalate. 2-Methylmaleate + H2O <=> D-erythro-3-Methylmalate (R03898, EC 4.2.1.35). Catalysed by 3-isopropylmalate/(R)-2-methylmalate dehydratase large subunit: Caka_2810; 3-isopropylmalate/(R)-2-methylmalate dehydratase small subunit: Caka_2811.
4. D-erythro-3-Methylmalate <=> 2-Oxobutanoate. 2-Oxobutanoate + CO2 + NADH + H+ <=> D-erythro-3-Methylmalate + NAD+ (R00994, EC 1.1.1.85). Catalysed by 3-isopropylmalate dehydrogenase: Caka_0187.

Further reactions
  Pyruvate => (S)-2-Acetolactate. (S)-2-Acetolactate + CO2 <=> 2 Pyruvate (R00226, EC 2.2.1.6). Catalysed by acetolactate synthase I/II/III large subunit: Caka_1071; acetolactate synthase I/III small subunit: Caka_1136.
  Itaconate <=> Itaconyl-CoA. ATP + Itaconate + CoA <=> ADP + Orthophosphate + Itaconyl-CoA (R02404, EC 6.2.1.5). Catalysed by succinyl-CoA synthetase alpha subunit: Caka_0736; succinyl-CoA synthetase beta subunit: Caka_0735.

Other genes on the map
  Caka_0525: Dimethylmenaquinone methyltransferase

This pathway is C5-Branched dibasic acid metabolism - Coraliomargarita akajimensis.
KEGG pathway caa00660
Class: Metabolism > Carbohydrate metabolism
